Organism: Mus musculus
Source: Rat Genome Database disease ontology annotations
Evidence codes: ISO sequence orthology

Genes annotated directly (1):
- Mthfs (5, 10-methenyltetrahydrofolate synthetase): ISO from OMIM

Disease: Neurodevelopmental Disorder with Microcephaly, Epilepsy, and Hypomyelination
NEDMEHM is caused by compound heterozygous mutation in the MTHFS gene on chromosome 15q25. (OMIM)
Identifier: DOID:9000512
Synonyms: MTHFS-RELATED CONDITION; NEDMEHM
Parent terms: is a microcephaly; is a epilepsy; is a Neurodevelopmental Disorders; is a Hereditary Central Nervous System Demyelinating Diseases
